One subsystem of 1296.67 (emmamglass/ProbioticsAndWomensHealth), a genome-scale metabolic model of Mammaliicoccus sciuri: 15 reactions and 21 genes.
The model file names no subsystems; reactions are grouped by the subsystem or pathway that their identifiers have in BiGG, VMH, KEGG or MetaCyc, so a group may be only a fragment of its pathway.
The model names genes by KEGG entries, such as sscu:CEP64_14055. These are probably homologs, not this organism's own genes.

1. Indole Acetamide Hydrolase, EC 3.5.1.4
   Indole-3-acetamide + H2O => NH3 + Indoleacetate  (cytosol)
   Genes: sscu:CEP64_14055 or vei:Veis_0353 or mvq:MYVA_1393 or lagg:B0E33_10030 or sscu:CEP64_13545

2. Indole-3-acetaldehyde:NAD+ oxidoreductase, EC 1.2.1.3
   Indoleacetaldehyde + H2O + NAD <=> NADH + 2 H+ + Indoleacetate  (cytosol)
   Genes: sscu:CEP64_02765 or sscu:CEP64_01055 or sscu:CEP64_03375 or sld:T261_0279

3. 5-Hydroxyindoleacetaldehyde:NAD+ oxidoreductase, EC 1.2.1.3
   5-Hydroxyindoleacetaldehyde + H2O + NAD <=> 5-Hydroxyindoleacetate + NADH + 2 H+  (cytosol)
   Genes: sscu:CEP64_02765 or sscu:CEP64_01055 or sscu:CEP64_03375 or sld:T261_0279

4. 3-Hydroxy-L-kynurenine hydrolase, EC 3.7.1.3
   3-Hydroxy-L-kynurenine + H2O => 3-Hydroxyanthranilate + L-Alanine + H+  (cytosol)
   Genes: sscu:CEP64_00855

5. Hydorogen-peroxide:hydrogen-peroxide oxidoreductase, EC 1.11.1.21, 1.11.1.6
   4 O2 + 2 3-Hydroxyanthranilate => 2 O2- + Cinnavalininate + 2 H2O2 + 2 H+  (cytosol)
   Genes: sscu:CEP64_01845 or rsa:RSal33209_0845 or hda:BB347_06100

6. L-tryptophan:oxygen 2,3-oxidoreductase (decyclizing), EC 1.13.11.11, 1.13.11.52
   O2 + L-Tryptophan => N-Formylkynurenine  (cytosol)
   Genes: sscu:CEP64_00820

7. Formylkynurenine hydrolase, EC 3.7.1.3
   N-Formylkynurenine + H2O => Formylanthranilate + L-Alanine + H+  (cytosol)
   Genes: sscu:CEP64_00855

8. N-Formylanthranilate amidohydrolase, EC 3.5.1.9
   Formylanthranilate + H2O <=> Formate + H+ + Anthranilate  (cytosol)
   Genes: smu:SMU_1172c or sscu:CEP64_00815 or boj:CBF45_12455

9. Arylformamidase, EC 3.5.1.9
   H2O + N-Formylkynurenine <=> Formate + H+ + L-Kynurenine  (cytosol)
   Genes: smu:SMU_1172c or sscu:CEP64_00815 or boj:CBF45_12455

10. Aryl-formylamine amidohydrolase, EC 3.5.1.9
   5-Hydroxy-N-formylkynurenine + H2O <=> 5-Hydroxykynurenine + Formate + H+  (cytosol)
   Genes: smu:SMU_1172c or sscu:CEP64_00815 or boj:CBF45_12455

11. L-Kynurenine hydrolase, EC 3.7.1.3
   L-Kynurenine + H2O => L-Alanine + H+ + Anthranilate  (cytosol)
   Genes: sscu:CEP64_00855

12. 2-Aminomuconate Aminohydrolase, EC 3.5.99.5
   o-Aminomuconate + H2O => 4-Oxalocrotonate + NH3  (cytosol)
   Genes: sufl:FIL70_14010

13. Acetyl-CoA:aralkylamine N-acetyltransferase, EC 2.3.1.87
   Serotonin + Acetyl-CoA => N-Acetylserotonin + CoA + H+  (cytosol)
   Genes: pcm:AY601_2531

14. Indolepyruvate Decarboxylase, EC 4.1.1.43, 4.1.1.74
   Indolepyruvate + H+ <=> CO2 + Indoleacetaldehyde  (cytosol)
   Genes: schr:DWB92_02035

15. 2-Oxoadipate Dehydrogenase Complex, EC 1.2.4.2, 1.8.1.4, 2.3.1.61
   NAD + CoA + 2-Oxoadipate <=> NADH + CO2 + Glutaryl-CoA  (cytosol)
   Genes: sscu:CEP64_06240

Genes: sscu:CEP64_14055, vei:Veis_0353, mvq:MYVA_1393, lagg:B0E33_10030, sscu:CEP64_13545, sscu:CEP64_02765, sscu:CEP64_01055, sscu:CEP64_03375, sld:T261_0279, sscu:CEP64_00855, sscu:CEP64_01845, rsa:RSal33209_0845, hda:BB347_06100, sscu:CEP64_00820, smu:SMU_1172c, sscu:CEP64_00815, boj:CBF45_12455, sufl:FIL70_14010, pcm:AY601_2531, schr:DWB92_02035, sscu:CEP64_06240

Subsystem: Tryptophan metabolism